Phenylalanine metabolism - Saccharothrix camelliae
KEGG pathway scah00360
Organism: Saccharothrix camelliae (Prokaryotes > Bacteria > Actinomycetota > Saccharothrix)
The steps and any description are KEGG's general ones. This genome's genes are matched to them by orthology.
Only part of this genome's gene assignments is listed here.
Class: Metabolism > Amino acid metabolism

[Reactions]
- L-Phenylalanine => 2-Phenylacetamide. L-Phenylalanine + Oxygen <=> 2-Phenylacetamide + CO2 (R00698, EC 1.11.1.21). Catalysed by catalase-peroxidase: katG (AB0F89_30330).
